Organism: Neotabrizicola shimadae. Proteins placed by automatic annotation (unreviewed entries).

Other members. Genes: efp (JO391_12880, A0A8G0ZU00)

Pathway: polypeptide chain elongation (protein biosynthesis) in Neotabrizicola shimadae.
